Natronosporangium hydrolyticum DSM 106523
=========================================

Carbohydrate-active enzymes of this genome, by CAZy family (locus or protein name [GenBank protein]).
Taxonomy ID: 2811111
Lineage: cellular organisms; Bacteria; Bacillati; Actinomycetota; Actinomycetes; Micromonosporales; Micromonosporaceae; Natronosporangium
Glycoside Hydrolases (GH) in 75 proteins; GlycosylTransferases (GT) in 62 proteins; Polysaccharide Lyases (PL) in 4 proteins; Carbohydrate Esterases (CE) in 5 proteins; Auxiliary Activitys (AA) in 4 proteins; Carbohydrate-Binding Modules (CBM) in 46 proteins

GH1 (3): JQS43_23980 [QSB14503.1]; JQS43_14450 [QSB12876.1]; JQS43_03000 [QSB15348.1]
GH2 (2): JQS43_18820 [QSB13614.1]; JQS43_16895 [QSB13295.1]
GH3 (5): JQS43_14380 [QSB12864.1]; JQS43_06365 [QSB15952.1]; JQS43_19435 [QSB17446.1]; JQS43_09015 [QSB16398.1]; JQS43_14445 [QSB12875.1]
GH6+CBM2 (1): JQS43_20555 [QSB13914.1]
GH10 (2): JQS43_07010 [QSB17155.1]; JQS43_14005 [QSB12799.1]
GH10+CBM13 (2): JQS43_11380 [QSB16827.1]; JQS43_14765 [QSB12933.1]
GH10+CBM2 (2): JQS43_18310 [QSB13529.1]; JQS43_11405 [QSB16832.1]
GH11 (1): JQS43_09080 [QSB16410.1]
GH11+CBM2 (1): JQS43_05620 [QSB15816.1]
GH13 (4): JQS43_03635 [QSB15457.1]; JQS43_10200 (TreS) [QSB16607.1]; JQS43_03665 [QSB15463.1]; JQS43_10195 [QSB16606.1]
GH13+CBM20 (1): JQS43_14760 [QSB12932.1]
GH15 (1): JQS43_13140 [QSB12650.1]
GH16 (1): JQS43_10145 [QSB16596.1]
GH16+CBM6 (1): JQS43_02980 [QSB15345.1]
GH18 (1): JQS43_02895 [QSB15328.1]
GH26 (1): JQS43_14000 [QSB12798.1]
GH27 (1): JQS43_01885 [QSB17060.1]
GH29 (1): JQS43_10350 [QSB16636.1]
GH31 (1): JQS43_09055 [QSB16405.1]
GH36 (2): JQS43_11700 [QSB17255.1]; JQS43_22365 [QSB14227.1]
GH38 (1): JQS43_11055 [QSB16764.1]
GH39 (2): JQS43_09710 [QSB17224.1]; JQS43_10685 [QSB16698.1]
GH39+CBM35+CBM35+CBM35 (1): JQS43_22360 [QSB14226.1]
GH42 (1): JQS43_09060 [QSB16406.1]
GH43+CBM91 (2): JQS43_14440 [QSB12874.1]; JQS43_12900 [QSB12610.1]
GH51 (1): JQS43_17425 [QSB13390.1]
GH63 (1): JQS43_11900 [QSB16912.1]
GH65 (2): JQS43_11235 [QSB16799.1]; JQS43_03785 [QSB15486.1]
GH78 (1): JQS43_14405 [QSB12868.1]
GH94 (1): JQS43_09925 [QSB16557.1]
GH95 (1): JQS43_14370 [QSB12862.1]
GH127 (1): JQS43_20155 [QSB13842.1]
GH130 (1): JQS43_11730 [QSB16885.1]
GH133 (1): JQS43_16560 [QSB13234.1]
GH141 (1): JQS43_09555 [QSB16493.1]
GH141+CBM13 (1): JQS43_14770 (fragment) [QSB17331.1]
GH176 (2): JQS43_14895 [QSB12952.1]; JQS43_03615 [QSB15453.1]
GH184 (4): JQS43_24035 [QSB14513.1]; JQS43_10100 [QSB16587.1]; JQS43_07250 [QSB16093.1]; JQS43_00485 (fragment) [QSB17027.1]
GHnc (6): JQS43_02145 [QSB17067.1]; JQS43_10190 [QSB16605.1]; JQS43_02635 [QSB15278.1]; JQS43_16010 (fragment) [QSB13140.1]; JQS43_14860 [QSB17336.1]; JQS43_03795 [QSB15488.1]
GT1 (8): JQS43_06825 [QSB16022.1]; JQS43_06090 (fragment) [QSB17131.1]; JQS43_06820 [QSB16021.1]; JQS43_17145 [QSB13343.1]; JQS43_06890 [QSB16033.1]; JQS43_06815 [QSB16020.1]; JQS43_06880 [QSB16031.1]; JQS43_06095 (fragment) [QSB15901.1]
GT2 (23): JQS43_14555 [QSB12894.1]; JQS43_02190 [QSB15201.1]; JQS43_22440 [QSB14240.1]; JQS43_23335 [QSB14392.1]; JQS43_13995 [QSB12797.1]; JQS43_22520 [QSB14255.1]; JQS43_09295 [QSB16449.1]; JQS43_23525 [QSB14426.1]; JQS43_06080 [QSB15899.1]; JQS43_13125 [QSB12648.1]; JQS43_22535 [QSB14257.1]; JQS43_14545 [QSB12892.1]; JQS43_22445 [QSB14241.1]; JQS43_23520 [QSB14425.1]; JQS43_09090 [QSB16412.1]; JQS43_14605 [QSB12903.1]; JQS43_19880 [QSB13795.1]; JQS43_02535 [QSB15261.1]; JQS43_05535 [QSB15800.1]; JQS43_14620 [QSB12906.1]; JQS43_20395 [QSB13887.1]; JQS43_10085 [QSB16584.1]; JQS43_22450 [QSB14242.1]
GT2+GT4 (1): JQS43_22480 (fragment) [QSB14248.1]
GT4 (15): JQS43_11965 [QSB16923.1]; JQS43_11725 [QSB16884.1]; JQS43_10080 [QSB16583.1]; JQS43_00835 [QSB14972.1]; JQS43_13920 [QSB12784.1]; JQS43_17680 [QSB13428.1]; JQS43_23955 (MshA) [QSB14498.1]; JQS43_20545 [QSB13912.1]; JQS43_19900 [QSB13798.1]; JQS43_14525 [QSB12889.1]; JQS43_22485 [QSB14249.1]; JQS43_20375 [QSB13883.1]; JQS43_07900 [QSB16210.1]; JQS43_12765 [QSB17287.1]; JQS43_18455 (PelF) [QSB13555.1]
GT14 (1): JQS43_06100 [QSB15902.1]
GT20 (1): JQS43_19170 [QSB13678.1]
GT26 (1): JQS43_25540 [QSB14767.1]
GT28 (1): JQS43_08720 (MurG) [QSB16350.1]
GT39 (1): JQS43_03470 [QSB17088.1]
GT51 (3): JQS43_19185 [QSB13681.1]; JQS43_24265 [QSB17547.1]; JQS43_25725 [QSB14798.1]
GT55 (1): JQS43_18785 [QSB13607.1]
GT87 (1): JQS43_00315 (fragment) [QSB17023.1]
GT119 (2): JQS43_08715 (FtsW) [QSB16349.1]; JQS43_25510 [QSB17576.1]
GTnc (2): JQS43_22465 [QSB14245.1]; JQS43_22530 [QSB14256.1]
PL1 (2): JQS43_16595 [QSB13241.1]; JQS43_05390 [QSB15773.1]
PL26 (1): JQS43_05625 [QSB15817.1]
CE1+CBM2 (1): JQS43_03155 [QSB15372.1]
CE9 (1): JQS43_23240 (NagA) [QSB14374.1]
CE14 (2): JQS43_20755 (McA) [QSB13950.1]; JQS43_20255 (MshB) [QSB13860.1]
CEnc+CBM2 (1): JQS43_03150 [QSB17085.1]
AA10 (1): JQS43_01125 [QSB15021.1]
AA10+CBM12 (1): JQS43_22295 [QSB14215.1]
AA10+CBM2 (2): JQS43_22765 [QSB17514.1]; JQS43_01130 [QSB15022.1]
CBM2 (4): JQS43_09745 [QSB17225.1]; JQS43_16365 [QSB13198.1]; JQS43_18935 [QSB13634.1]; JQS43_20845 (fragment) [QSB13964.1]
CBM2+GH48 (1): JQS43_15650 [QSB13079.1]
CBM2+GH5+CBM46 (2): JQS43_10115 [QSB16590.1]; JQS43_10870 [QSB16730.1]
CBM2+GH6 (2): JQS43_02255 [QSB15213.1]; JQS43_18535 [QSB13571.1]
CBM4+GH9+CBM2 (1): JQS43_24725 [QSB14629.1]
CBM5+GH18 (1): JQS43_23725 [QSB14458.1]
CBM13 (3): JQS43_06960 [QSB16044.1]; JQS43_12560 [QSB17282.1]; JQS43_13685 (fragment) [QSB12745.1]
CBM13+GH62 (1): JQS43_11790 [QSB16895.1]
CBM13+PL1 (1): JQS43_05385 [QSB17120.1]
CBM22+CBM22+GH10+CBMnc+CBM9 (1): JQS43_25580 [QSB14773.1]
CBM35 (2): JQS43_05350 [QSB15766.1]; JQS43_11910 [QSB16914.1]
CBM48+GH13 (1): JQS43_10210 (GlgB) [QSB16609.1]
CBM50 (2): JQS43_00595 [QSB14930.1]; JQS43_17610 [QSB13419.1]
CBM50+CBM50 (1): JQS43_05135 [QSB15725.1]
CBMnc (1): JQS43_06135 [QSB15909.1]